EMBL GEMs Microscilla marina ATCC 23134, a genome-scale metabolic model of Microscilla marina ATCC 23134: subsystems with one or two reactions
The model file names no subsystems; reactions are grouped by the subsystem or pathway that their identifiers have in BiGG, VMH, KEGG or MetaCyc, so a group may be only a fragment of its pathway.

Urea cycle and metabolism of amino groups
1. 4-Aminobutyraldehyde:NAD+ oxidoreductase, EC 1.2.1.3
   4-Aminobutanal + H2O + NADP+ -> 4-Aminobutanoate + 2 H+ + NADPH  (cytosol)
   Genes: WP_002704592.1

Aminosugars metabolism
1. Phosphoacetylglucosamine mutase, EC 5.4.2.3
   N-Acetyl-D-glucosamine 6-phosphate <-> N-Acetyl-D-glucosamine 1-phosphate  (cytosol)

Propanoate metabolism
1. Acetyl-CoA synthase (propionate), EC 6.2.1.17
   ATP + CoA + Propionate (n-C3:0) -> AMP + Propanoyl-CoA + Diphosphate  (cytosol)
   Genes: WP_002695737.1
2. Propionyl-CoA carboxylase, EC 6.4.1.3
   ATP + Bicarbonate + Propanoyl-CoA -> ADP + H+ + (S)-Methylmalonyl-CoA + Phosphate  (cytosol)
   Genes: WP_002697843.1

Pyruvate Met
1. Acylphosphatase (2), EC 3.6.1.7
   Acetyl phosphate + H2O -> Acetate + H+ + Phosphate  (cytosol)
   Genes: WP_002693362.1

Nucleotides and nucleic acids
1. Deoxycytidine kinase, EC 2.7.1.145, 2.7.1.213, 2.7.1.74
   ATP + Deoxycytidine -> ADP + DCMP + H+  (cytosol)
   Genes: WP_002704198.1
2. Uricase, EC 1.7.3.3
   2 H2O + O2 + Urate -> Allantoin + CO2 + Hydrogen peroxide  (cytosol)

Nucleotide Metabolism
1. Adenylate kinase (Inorganic triphosphate), EC 2.7.4.3
   AMP + Inorganic triphosphate <-> ADP + Diphosphate  (cytosol)
   Genes: WP_002699953.1 or WP_004156132.1
2. 5-Methylcytosine aminohydrolase, EC 3.5.4.1
   H+ + H2O + 5-Methylcytosine <-> Ammonium + Thymine  (cytosol)
   Genes: WP_002701491.1

Nucleotides
1. Adenylate kinase (d form)
   DAMP + DATP <-> 2 DADP  (cytosol)
   Genes: WP_004156132.1
2. Sulfate adenylyltransferase, EC 2.7.7.4
   ATP + H+ + Sulfate -> Adenosine 5'-phosphosulfate + Diphosphate  (cytosol)
   Genes: WP_002702256.1 and WP_002702258.1

Coenzymes and prosthetic groups
1. 4 amino 5 hydroxymethyl 2 methylpyrimidine synthetase
   5-amino-1-(5-phospho-D-ribosyl)imidazole + H2O -> 4-Amino-5-hydroxymethyl-2-methylpyrimidine + Glycolaldehyde + 0.5 O2 + Phosphate  (cytosol)
   Genes: WP_002697088.1

IMP Biosynthesis
1. Phosphoribosylaminoimidazole carboxylase, EC 4.1.1.21
   5-amino-1-(5-phospho-D-ribosyl)imidazole + CO2 <-> 5-amino-1-(5-phospho-D-ribosyl)imidazole-4-carboxylate + H+  (cytosol)
   Genes: WP_002697592.1 or (WP_002697535.1 and WP_002697592.1)

Glycerolipid metabolism
1. Alcohol dehydrogenase  glycerol  NADP, EC 1.1.1.72
   D-Glyceraldehyde + H+ + NADPH -> Glycerol + NADP+  (cytosol)
   Genes: WP_002699074.1
2. D-Glyceraldehyde dehydrogenase, EC 1.2.1.3
   D-Glyceraldehyde + H2O + NAD+ -> (R)-Glycerate + 2 H+ + NADH  (cytosol)
   Genes: WP_002696631.1 or WP_002696835.1 or WP_002697453.1 or WP_002704592.1

Redox Metabolism
1. Peroxidase (multiple substrates), EC 1.11.1.7
   Hydrogen peroxide + Methanol -> Formaldehyde + 2 H2O  (cytosol)
   Genes: WP_002702316.1
2. Aldehyde dehydrogenase  formaldehyde  NAD, EC 1.2.1.46
   Formaldehyde + H2O + NAD+ -> Formate + 2 H+ + NADH  (cytosol)
   Genes: WP_002696835.1 or WP_002697453.1

Tryptophan metabolism
1. Aldehyde dehydrogenase (indole-3-acetaldehyde, NAD), EC 1.2.1.3
   H2O + NAD+ + Indole 3 acetaldehyde -> 2 H+ + NADH + Indole 3 acetate  (cytosol)
   Genes: WP_002696631.1
2. Tryptophan transaminase, EC 2.6.1.27
   2-Oxoglutarate + L-Tryptophan <-> L-Glutamate + Indolepyruvate  (cytosol)
   Genes: WP_002695123.1

Phenylalanine, tyrosine and tryptophan biosynthesis
1. Anthranilate synthase 2, EC 4.1.3.27
   Chorismate + Ammonium -> Anthranilate + H+ + H2O + Pyruvate  (cytosol)
   Genes: WP_002694447.1 and WP_002694448.1

Glycerolipid Synthesis
1. CDAPPA HP, EC 3.6.1.26
   H2O + CDP-Diacylglycerol Hp specific -> CMP + 2 H+ + Phosphatidic acid Hp specific  (cytosol)
2. DASYN HP, EC 2.7.7.41
   CTP + H+ + Phosphatidic acid Hp specific <-> Diphosphate + CDP-Diacylglycerol Hp specific  (cytosol)
   Genes: WP_002694708.1

Purine metabolism
1. Deoxyadenosine kinase, EC 2.7.1.76
   ATP + Deoxyadenosine -> ADP + DAMP + H+  (cytosol)
   Genes: WP_002704198.1

Folate biosynthesis
1. Dihydroneopterin aldolase
   Dihydroneopterin -> Glycolaldehyde + 2 Amino 4 hydroxy 6 hydroxymethyl 7 8 dihydropteridine  (cytosol)
   Genes: WP_002694858.1 or WP_002696928.1
2. Dihydropteroate synthase
   4-Aminobenzoate + 2 Amino 4 hydroxy 6 hydroxymethyl 7 8 dihydropteridine -> Dihydropteroate + H2O  (cytosol)
   Genes: WP_002700961.1

UTP/CTP de novo Synthesis
1. DHORD3, EC 1.3.3.1
   (S)-Dihydroorotate + Menaquinone 6 <-> Orotate + Menaquinol 6  (cytosol)

Tetrahydrobiopterin
1. 6,7-dihydropteridine reductase, EC 1.5.1.34
   H+ + NADH + 6,7-Dihydrobiopterin -> NAD+ + Tetrahydrobiopterin  (cytosol)
   Genes: WP_002694597.1

Cellulose Metabolism
1. Endoglucanase (beta-1,4 glc) (extracellular)
   124 H2O + Celluose (n=500 repeating units, beta-1,4 glc) -> 125 Cellulose (n=4 repeating units)  (extracellular space)
   Genes: WP_002703286.1

Methane metabolism
1. Formate dehydrogenase, EC 1.2.1.2
   Formate + NAD+ -> CO2 + NADH  (cytosol)
   Genes: WP_002694741.1 and WP_002701469.1

Wood Ljungadhl Pathway
1. Formate Dehydrogenase(Ferredoxin dependent)
   CO2 + H+ + Ferredoxin (reduced form 4:2) -> Formate + Ferredoxin (oxidized form 4:2)  (cytosol)
   Genes: WP_002694453.1

Phosphate and sulfur
1. FMN dependent monooxygenase  taurine
   O2 + Taurine + Flavin mononucleotide reduced -> FMN + H+ + H2O + Sulfite + Aminoacetaldehyde  (cytosol)

Energy Metabolism
1. Quinon:iron(III) oxidoreductase
   2 Fe3+ [extracellular space] + Ubiquinol [cytosol] -> 2 Fe2+ [extracellular space] + 2 H+ [extracellular space] + Ubiquinone [cytosol]

Membrane bioenergetics
1. FMN reductase  NADPH dependent
   FMN + H+ + NADPH -> NADP+ + Flavin mononucleotide reduced  (cytosol)
2. Nitrate reductase
   2 H+ [cytosol] + Nitrate [cytosol] + Menaquinol 7 [cytosol] -> H2O [cytosol] + Nitrite [cytosol] + 2 H+ [extracellular space] + Menaquinone 7 [cytosol]
   Genes: WP_002693710.1 and WP_002694453.1

Galactose metabolism
1. Galactose 1 phosphate uridylyltransferase, EC 2.7.7.64
   Alpha-D-Galactose 1-phosphate + H+ + UTP <-> Diphosphate + UDPgalactose  (cytosol)

One carbon pool by folate
1. Glycine cleavage complex, EC 2.1.2.10
   5,6,7,8-Tetrahydrofolate + S Aminomethyldihydrolipoylprotein -> 5,10-Methylenetetrahydrofolate + Ammonium + Dihydrolipolprotein  (cytosol)
   Genes: WP_002695538.1 or (WP_002693929.1 and WP_002695538.1)

Glyoxylate Metabolism
1. Glycerate kinase, EC 2.7.1.31
   ATP + (R)-Glycerate -> 3-Phospho-D-glycerate + ADP + H+  (cytosol)
   Genes: WP_002695252.1
2. Glycolate dehydrogenase (NAD), EC 1.1.1.79
   Glyoxylate + H+ + NADH -> Glycolate + NAD+  (cytosol)
   Genes: WP_002703250.1

Glycogen Metabolism
1. Glycogen hydrolysis by samylases
   1124 H2O + Glycogen (n=1500 repeat units) (glc alpha 1,4/6 glc) -> 750 D-Glucose + 375 Maltose  (extracellular space)
   Genes: WP_002703017.1

Calvin cycle/Pentose phosphate pathway
1. Glyoxalase I; Ni-dependent, EC 4.4.1.5
   (R)-S-Lactoylglutathione <-> Reduced glutathione + Methylglyoxal  (cytosol)

Butanoate metabolism
1. HCO3 equilibration reaction, EC 4.2.1.1
   CO2 + H2O <-> H+ + Bicarbonate  (cytosol)
   Genes: WP_002694991.1 or WP_002700422.1 (can also be spontaneous)

Citrate cycle (TCA cycle)
1. Isocitrate dehydrogenase (NAD), EC 1.1.1.41
   Isocitrate + NAD+ <-> 2-Oxoglutarate + CO2 + NADH  (cytosol)
   Genes: WP_002693866.1

Fatty acid elongation
1. B-ketoacyl synthetase (palmitate, n-C16:0), EC 2.3.1.85
   Acetyl-CoA + 20 H+ + 7 Malonyl-CoA + 14 NADPH -> 7 CO2 + 8 CoA + 6 H2O + Hexadecanoate (n-C16:0) + 14 NADP+  (cytosol)
   Genes: WP_002700153.1 and WP_004155424.1

Anaplerotic Pathway
1. Lactate dehydrogenase
   Menaquinol 8 + 2 Pyruvate + Dihydrolipoyl carrier protein LarG <-> 2 D-Lactate + Menaquinone 8 + Lipoyl carrier protein LarG  (cytosol)

Respiratory chain
1. LDH D1
   D-Lactate + Menaquinone 6 -> Pyruvate + Menaquinol 6  (cytosol)
   Genes: WP_002695619.1
2. NADPHQR
   H+ + NADPH + Menaquinone 6 -> NADP+ + Menaquinol 6  (cytosol)
   Genes: WP_045114058.1

1 2 Propanediol Catabolism
1. Methylmalonate-semialdehyde dehydrogenase (propanol), EC 1.2.1.87
   CoA + NAD+ + Propanal <-> H+ + NADH + Propanoyl-CoA  (cytosol)

Nicotinate and nicotinamide metabolism
1. NAPRTase, EC 2.4.2.11
   H+ + Nicotinate + 5-Phospho-alpha-D-ribose 1-diphosphate -> Nicotinate D-ribonucleotide + Diphosphate  (cytosol)
   Genes: WP_002693599.1

Other
1. Ammomnium proton dissociation
   H+ + Ammonia <-> Ammonium  (cytosol)
   Genes: none (spontaneous)

Biomass and maintenance functions
1. Nucleoside-triphosphatase (ATP), EC 3.6.4.9
   ATP + H2O -> ADP + H+ + Phosphate  (cytosol)
   Genes: WP_002694247.1 or WP_002698387.1 or WP_002701344.1 or WP_045114084.1
2. ATP maintenance requirement, EC 3.6.1.15, 3.6.1.3, 3.6.1.5
   ATP + H2O -> ADP + H+ + Phosphate  (cytosol)
   Genes: none (spontaneous)

Nitrite metabolism
1. NTRARz
   Nitrate + Reduced thioredoxin -> H2O + Nitrite + Oxidized thioredoxin  (cytosol)
   Genes: WP_002701348.1

Glutathione metabolism
1. 5-Oxoproline amidohydrolase (ATP-hydrolysing) (ir), EC 3.5.2.9
   ATP + 2 H2O + 5-Oxoproline -> ADP + L-Glutamate + H+ + Phosphate  (cytosol)

Gluconeogenesis
1. Pyruvate dehydrogenase (lipoamide), EC 1.2.4.1
   H+ + Pyruvate + Lipoamide -> CO2 + S-Acetyldihydrolipoamide  (cytosol)
   Genes: WP_002699533.1
2. Pyruvate dehydrogenase (dihydrolipoamide) reversible, EC 2.3.1.12
   CoA + S-Acetyldihydrolipoamide <-> Acetyl-CoA + Dihydrolipoamide  (cytosol)

Phenylalanine metabolism
1. L-Phenylalanine carboxy-lyase, EC 4.1.1.53
   H+ + L-Phenylalanine -> CO2 + Phenethylamine  (cytosol)
   Genes: WP_004156172.1
2. Phenethylamine oxidase, EC 1.4.3.6
   H2O + O2 + Phenethylamine -> Hydrogen peroxide + Ammonium + Phenylacetaldehyde  (cytosol)

Homogentisate Pathway
1. L-Phenylalanine,tetrahydrobiopterin:oxygen oxidoreductase (4-hydroxylating) Phenylalanine, tyrosine and tryptophan biosynthesis EC:1.14.16.1
   O2 + L-Phenylalanine + Tetrahydrobiopterin -> H2O + L-Tyrosine + 6,7-Dihydrobiopterin  (cytosol)
   Genes: WP_002702997.1

Respiration
1. Polyphosphate kinase
   ATP + Diphosphate -> ADP + Inorganic triphosphate  (cytosol)
   Genes: WP_002693511.1 or WP_002701374.1
2. Polyphosphate kinase
   ATP + Phosphate -> ADP + Diphosphate  (cytosol)
   Genes: WP_002693511.1 or WP_002701374.1

Vitamin B6 metabolism
1. Pyridoxine oxidase, EC 1.4.3.5
   O2 + Pyridoxine -> Hydrogen peroxide + Pyridoxal  (cytosol)
   Genes: WP_002701717.1

Pyridoxine Metabolism
1. Pyridoxal oxidase, EC 1.4.3.5
   2 Hydrogen peroxide + Pyridoxamine -> 2 H2O + Ammonium + 0.5 O2 + Pyridoxal  (cytosol)
   Genes: WP_002701717.1

Cofactor Metabolism
1. SHCHCS
   Isochorismate + Succinic semialdehyde -> 2-Succinyl-6-hydroxy-2,4-cyclohexadiene-1-carboxylate + Pyruvate  (cytosol)

Glycogen and sucrose metabolism
1. Sucrose phosphate synthase, EC 2.4.1.14
   D-Fructose 6-phosphate + UDPglucose -> H+ + Sucrose 6-phosphate + UDP  (cytosol)
   Genes: WP_002700316.1

Oxidoreduction of electron transfer metabolites
1. Succinyl-coA reductase (NADPH), EC 1.2.1.76
   H+ + NADPH + Succinyl-CoA <-> CoA + NADP+ + Succinic semialdehyde  (cytosol)
   Genes: WP_002697453.1

Cofactor and Prosthetic Group Metabolism
1. Hydrogen peroxide reductase (thioredoxin), EC 1.11.1.16
   Hydrogen peroxide + Reduced thioredoxin -> 2 H2O + Oxidized thioredoxin  (cytosol)
   Genes: (WP_002693355.1 and WP_002694721.1) or (WP_002693355.1 and WP_002700712.1) or (WP_002698661.1 and WP_002699308.1)

Aminosugar metabolism
1. UDP-N-acetyl-D-glucosamine 2-epimerase (Hydrolysis), EC 5.1.3.7
   H2O + UDP-N-acetyl-D-glucosamine -> N-Acetyl-D-mannosamine + H+ + UDP  (cytosol)
   Genes: WP_002701511.1